Organism: Humulus lupulus
Source: HopCyc enzyme list, placed on PMN pathways by enzyme name (computationally predicted pathway/genome database)

Reaction steps:
1. an acetoacetyl-[acp] + NADPH + H+ => a (3R)-3-hydroxybutanoyl-[acp] + NADP+ (EC 1.1.1.100)
   no enzyme is linked to this step in the database
2. a (3R)-3-hydroxybutanoyl-[acp] => H2O + a (2E)-but-2-enoyl-[acp] (EC 4.2.1.59)
   no enzyme is linked to this step in the database
3. a (2E)-but-2-enoyl-[acp] + NADH + H+ => a butanoyl-[acp] + NAD+ (EC 1.3.1.9)
   no enzyme is linked to this step in the database
4. a butanoyl-[acp] + a malonyl-[acp] + H+ => a 3-oxohexanoyl-[acp] + CO2 + a soluble [acyl-carrier protein] (EC 2.3.1.179, 2.3.1.41)
   no enzyme is linked to this step in the database
5. a 3-oxohexanoyl-[acp] + NADPH + H+ => a (3R)-3-hydroxyhexanoyl-[acp] + NADP+ (EC 1.1.1.100)
   no enzyme is linked to this step in the database
6. a (3R)-3-hydroxyhexanoyl-[acp] => a (2E)-hex-2-enoyl-[acp] + H2O (EC 4.2.1.59)
   no enzyme is linked to this step in the database
7. a (2E)-hex-2-enoyl-[acp] + NADH + H+ => a hexanoyl-[acp] + NAD+ (EC 1.3.1.9)
   no enzyme is linked to this step in the database
8. a hexanoyl-[acp] + a malonyl-[acp] + H+ => a 3-oxooctanoyl-[acp] + CO2 + a soluble [acyl-carrier protein] (EC 2.3.1.179, 2.3.1.41)
   no enzyme is linked to this step in the database
9. a 3-oxooctanoyl-[acp] + NADPH + H+ => a (3R)-3-hydroxyoctanoyl-[acp] + NADP+ (EC 1.1.1.100)
   no enzyme is linked to this step in the database
10. a (3R)-3-hydroxyoctanoyl-[acp] => a (2E)-oct-2-enoyl-[acp] + H2O (EC 4.2.1.59)
   no enzyme is linked to this step in the database
11. a (2E)-oct-2-enoyl-[acp] + NADH + H+ => an octanoyl-[acp] + NAD+ (EC 1.3.1.9)
   no enzyme is linked to this step in the database
12. an octanoyl-[acp] + a malonyl-[acp] + H+ => a 3-oxodecanoyl-[acp] + CO2 + a soluble [acyl-carrier protein] (EC 2.3.1.179, 2.3.1.41)
   no enzyme is linked to this step in the database
13. a 3-oxodecanoyl-[acp] + NADPH + H+ => a (3R)-3-hydroxydecanoyl-[acp] + NADP+ (EC 1.1.1.100)
   no enzyme is linked to this step in the database
14. a (3R)-3-hydroxydecanoyl-[acp] => a (2E)-dec-2-enoyl-[acp] + H2O (EC 4.2.1.59)
   no enzyme is linked to this step in the database
15. a (2E)-dec-2-enoyl-[acp] + NADH + H+ => a decanoyl-[acp] + NAD+ (EC 1.3.1.9)
   no enzyme is linked to this step in the database
16. a decanoyl-[acp] + a malonyl-[acp] + H+ => a 3-oxododecanoyl-[acp] + CO2 + a soluble [acyl-carrier protein] (EC 2.3.1.179, 2.3.1.41)
   no enzyme is linked to this step in the database
17. a 3-oxododecanoyl-[acp] + NADPH + H+ => a (3R)-3-hydroxydodecanoyl-[acp] + NADP+ (EC 1.1.1.100)
   no enzyme is linked to this step in the database
18. a (3R)-3-hydroxydodecanoyl-[acp] => a (2E)-dodec-2-enoyl-[acp] + H2O (EC 4.2.1.59)
   no enzyme is linked to this step in the database
19. a (2E)-dodec-2-enoyl-[acp] + NADH + H+ => a dodecanoyl-[acp] + NAD+ (EC 1.3.1.9)
   no enzyme is linked to this step in the database
20. a dodecanoyl-[acp] + a malonyl-[acp] + H+ => a 3-oxotetradecanoyl-[acp] + CO2 + a soluble [acyl-carrier protein] (EC 2.3.1.41, 2.3.1.179)
   no enzyme is linked to this step in the database
21. a 3-oxotetradecanoyl-[acp] + NADPH + H+ => a (3R)-3-hydroxytetradecanoyl-[acp] + NADP+ (EC 1.1.1.100)
   no enzyme is linked to this step in the database
22. a (3R)-3-hydroxytetradecanoyl-[acp] => a (2E)-tetradec-2-enoyl-[acp] + H2O (EC 4.2.1.59)
   no enzyme is linked to this step in the database
23. a (2E)-tetradec-2-enoyl-[acp] + NADH + H+ => a myristoyl-[acp] + NAD+ (EC 1.3.1.9)
   no enzyme is linked to this step in the database
24. a myristoyl-[acp] + a malonyl-[acp] + H+ => a 3-oxohexadecanoyl-[acp] + CO2 + a soluble [acyl-carrier protein] (EC 2.3.1.179, 2.3.1.41)
   no enzyme is linked to this step in the database
25. a 3-oxohexadecanoyl-[acp] + NADPH + H+ => a (3R)-3-hydroxyhexadecanoyl-[acp] + NADP+ (EC 1.1.1.100)
   no enzyme is linked to this step in the database
26. a (3R)-3-hydroxyhexadecanoyl-[acp] => H2O + a (2E)-hexadec-2-enoyl-[acp] (EC 4.2.1.59)
   no enzyme is linked to this step in the database
27. a (2E)-hexadec-2-enoyl-[acp] + NADH + H+ => a palmitoyl-[acp] + NAD+ (EC 1.3.1.9)
   no enzyme is linked to this step in the database
28. a palmitoyl-[acp] + H2O => palmitate + a soluble [acyl-carrier protein] + H+ (EC 3.1.2.14)
   no enzyme is linked to this step in the database
29. palmitate + coenzyme A + ATP => palmitoyl-CoA + diphosphate + AMP (EC 6.2.1.3)
   enzyme: palmitate-CoA ligase, encoded by 000000F.G101, 006115F.G5, 000814F.G6, 001471F.G1, 003055F.G25, 007143F.G2, 000280F.G5, 004119F.G4, 002676F.G5, 004460F.G12, 005638F.G7, 002407F.G13, 002186F.G12, 000466F.G41, 003991F.G8, 001068F.G23, 000323F.G23, 002076F.G5, 000002F.G31, 007871F.G2, 002186F.G14, 007124F.G7, 000516F.G19, 001805F.G13, 001258F.G18, 000129F.G45, 003070F.G7, 001733F.G12, 001560F.G7, 002676F.G4, 000101F.G28, 004239F.G6, 005495F.G16, 000415F.G14, 001531F.G11, 003027F.G4, 007373F.G10, 000250F.G38, 001663F.G12, 000002F.G32, 000070F.G45, 001258F.G16, 001101F.G26, 000079F.G73, 000516F.G20, 000990F.G11, 000017F.G101, 002203F.G4, 000411F.G16, 003565F.G7, 000038F.G56
30. a dodecanoyl-[acp] + H2O => a soluble [acyl-carrier protein] + laurate + H+ (EC 3.1.2.21)
   no enzyme is linked to this step in the database
   follows step 19
31. laurate + coenzyme A + ATP => lauroyl-CoA + diphosphate + AMP (EC 6.2.1.2, 6.2.1.3)
   no enzyme is linked to this step in the database

Genes (51): 000000F.G101, 006115F.G5, 000814F.G6, 001471F.G1, 003055F.G25, 007143F.G2, 000280F.G5, 004119F.G4, 002676F.G5, 004460F.G12, 005638F.G7, 002407F.G13, 002186F.G12, 000466F.G41, 003991F.G8, 001068F.G23, 000323F.G23, 002076F.G5, 000002F.G31, 007871F.G2, 002186F.G14, 007124F.G7, 000516F.G19, 001805F.G13, 001258F.G18, 000129F.G45, 003070F.G7, 001733F.G12, 001560F.G7, 002676F.G4, 000101F.G28, 004239F.G6, 005495F.G16, 000415F.G14, 001531F.G11, 003027F.G4, 007373F.G10, 000250F.G38, 001663F.G12, 000002F.G32, 000070F.G45, 001258F.G16, 001101F.G26, 000079F.G73, 000516F.G20, 000990F.G11, 000017F.G101, 002203F.G4, 000411F.G16, 003565F.G7, 000038F.G56

This is the pathway palmitate biosynthesis II (bacteria and plants)

Identifier: PWY-5971
Synonyms: palmitate biosynthesis II (bacteria and plant cytoplasm)
Pathway class: Palmitate Biosynthesis
Part of: superpathway of fatty acid biosynthesis II (plant)
Linked pathways: an acetoacetyl-[acp] -> fatty acid biosynthesis initiation I; an octanoyl-[acp] -> lipoate biosynthesis and incorporation I; a (2E)-dec-2-enoyl-[acp] -> (5Z)-dodecenoate biosynthesis I; a (3R)-3-hydroxytetradecanoyl-[acp] -> lipid IVA biosynthesis
Evidence in the reference record: experimental

Summary (from the reference record of this pathway):
Palmitate is one of the most common saturated fatty acids found in animals and plants. It was discovered by Edmond Frémy in 1840 in saponified palm oil, of which it is a major component, and was named "palmitique". Palmitate is synthesized by stepwise condensation of C2 units to a growing acyl chain. Each elongation cycle results in the addition of two carbons to the acyl chain, and consists of four separate reactions. The first step is the condensation of a C2 unit with the nascent [acp]-bound acyl, forming a beta-ketoacyl-[acp] and CO2. This step is followed by reduction to a (3R)-3-hydroxyacyl-[acp], dehydration to a trans-delta2-enoyl-acyl-[acp], and a final reduction to form the elongated fatty acid-[acp]. This chain of event repeats itself several times, until the final product, palmitoyl-[acp], is formed. In plants, condensing enzyme KASI catalyzes the elongation cycle from C4 to C16 carbon length, and uses malonyl-ACP as the donor of C2 units. On the other hand, animals and lower eukaryotes such as yeast use malonyl-CoA as the C2 donor. Palmitoyl-[acp] is further extended to stearoyl-[acp] (see stearate biosynthesis II (bacteria and plants)) by condensing enzyme KASII. Additional specific condensing enzymes are required for further chain elongation to synthesize very long chain fatty acids (see very long chain fatty acid biosynthesis I).
